A KEGG organism pathway
Organism: Ursus maritimus (polar bear) (Eukaryotes > Animals > Mammals > Carnivora)
The steps and any description are KEGG's general ones. This genome's genes are matched to them by orthology.

Reaction sequence 1
Step 1: Palmitoyl-CoA => 3-Dehydrosphinganine. Palmitoyl-CoA + L-Serine <=> 3-Dehydrosphinganine + CoA + CO2 (R01281, EC 2.3.1.50). Catalysed by serine palmitoyltransferase: SPTLC1 (103663198), SPTLC2 (103674021), SPTLC3 (103674441).
Step 2: 3-Dehydrosphinganine => Sphinganine. Sphinganine + NADP+ <=> 3-Dehydrosphinganine + NADPH + H+ (R02978, EC 1.1.1.102). Catalysed by 3-dehydrosphinganine reductase: KDSR (103675840).
Step 3: Sphinganine => Dihydroceramide. Acyl-CoA + Sphinganine <=> CoA + Dihydroceramide (R06517, EC 2.3.1.291, 2.3.1.297, 2.3.1.298, 2.3.1.299). Catalysed by sphingoid base N-stearoyltransferase: CERS1 (103675149); sphingoid base N-palmitoyltransferase: CERS6 (103659527), CERS5 (103675475); very-long-chain ceramide synthase: CERS2 (103667533), CERS4 (103681884); very-long-chain ceramide synthase / ultra-long-chain ceramide synthase: CERS3 (103659988).
Step 4: Dihydroceramide => N-Acylsphingosine. Dihydroceramide + 2 Ferrocytochrome b5 + Oxygen + 2 H+ <=> N-Acylsphingosine + 2 Ferricytochrome b5 + 2 H2O (R06519, EC 1.14.19.17). Catalysed by sphingolipid 4-desaturase/C4-monooxygenase: DEGS1 (103667253), DEGS2 (103673578).
Step 5: N-Acylsphingosine => Sphingosine. N-Acylsphingosine + H2O <=> Fatty acid + Sphingosine (R01494, EC 3.5.1.23). Catalysed by alkaline ceramidase: ACER2 (103662155), ACER1 (103681704); acid ceramidase: ASAH1 (103681376); neutral ceramidase: ASAH2 (103661994).

Reaction sequence 2
Step 1: N-Acylsphingosine => Glucosylceramide. UDP-glucose + N-Acylsphingosine <=> UDP + Glucosylceramide (R01497, EC 2.4.1.80). Catalysed by ceramide glucosyltransferase: UGCG (103678658).
Step 2: Glucosylceramide => Lactosylceramide. Glucosylceramide + UDP-alpha-D-galactose <=> Lactosylceramide + UDP (R03354, EC 2.4.1.274). Catalysed by beta-1,4-galactosyltransferase 6: B4GALT6 (103663257); beta-1,4-galactosyltransferase 5: B4GALT5 (103669839).

Reaction sequence 3
Step 1: Sphingosine => Sphingosine 1-phosphate. Sphingosine + ATP <=> Sphingosine 1-phosphate + ADP (R01926, EC 2.7.1.91). Catalysed by sphingosine kinase: SPHK2 (103657238), SPHK1 (103665951).
Step 2: Sphingosine 1-phosphate => Ethanolamine phosphate. Sphingosine 1-phosphate <=> Ethanolamine phosphate + Hexadecenal (R06516, EC 4.1.2.27). Catalysed by sphinganine-1-phosphate aldolase: SGPL1 (103667796).

Reaction sequence 4
Step 1: N-Acylsphingosine => Galactosylceramide. UDP-alpha-D-galactose + N-Acylsphingosine <=> UDP + Galactosylceramide (R01500, EC 2.4.1.47). Catalysed by ceramide galactosyltransferase: UGT8 (103661766).
Step 2: Galactosylceramide => Sulfatide. 3'-Phosphoadenylyl sulfate + Galactosylceramide <=> Adenosine 3',5'-bisphosphate + Sulfatide (R04017, EC 2.8.2.11). Catalysed by galactosylceramide sulfotransferase: 103681122, 121100056.
Step 3: New starting compound: 1-Alkyl-2-acylglycerol => Galactosyl-1-alkyl-2-acylglycerol. 1-Alkyl-2-acylglycerol + UDP-alpha-D-galactose <=> Galactosyl-1-alkyl-2-acylglycerol + UDP (R10804, EC 2.4.1.47). Catalysed by ceramide galactosyltransferase: UGT8.
Step 4: Galactosyl-1-alkyl-2-acylglycerol => Seminolipid. 3'-Phosphoadenylyl sulfate + Galactosyl-1-alkyl-2-acylglycerol <=> Adenosine 3',5'-bisphosphate + Seminolipid (R10805, EC 2.8.2.11). Catalysed by galactosylceramide sulfotransferase: 103681122, 121100056.

Further reactions
  Dihydroceramide => Sphinganine. Dihydroceramide + H2O <=> Fatty acid + Sphinganine (R06518, EC 3.5.1.23). Catalysed by dihydroceramidase: ACER3 (103678067); acid ceramidase: ASAH1; neutral ceramidase: ASAH2.
  Sphinganine => Sphinganine 1-phosphate. ATP + Sphinganine <=> ADP + Sphinganine 1-phosphate (R02976, EC 2.7.1.91). Catalysed by sphingosine kinase: SPHK2, SPHK1.
  Sphinganine 1-phosphate => Ethanolamine phosphate. Sphinganine 1-phosphate <=> Ethanolamine phosphate + Hexadecanal (R02464, EC 4.1.2.27). Catalysed by sphinganine-1-phosphate aldolase: SGPL1.
  Sphinganine 1-phosphate => Sphinganine. Sphinganine 1-phosphate + H2O <=> Sphinganine + Orthophosphate (R06520, EC 3.1.3.4). Catalysed by phospholipid phosphatase: PLPP1 (103663676), PLPP3 (103670677), PLPP2 (103681620); sphingosine-1-phosphate phosphatase 1: SGPP1 (121105228); sphingosine-1-phosphate phosphotase 2: SGPP2 (103662865).
  Phytoceramide => Phytosphingosine. Phytoceramide + H2O <=> Fatty acid + Phytosphingosine (R06528, EC 3.5.1.23). Catalysed by acid ceramidase: ASAH1; neutral ceramidase: ASAH2.
  N-Acylsphingosine => Ceramide 1-phosphate. ATP + N-Acylsphingosine <=> ADP + Ceramide 1-phosphate (R01495, EC 2.7.1.138). Catalysed by ceramide kinase: CERK (103674127).
  Ceramide 1-phosphate => N-Acylsphingosine. Ceramide 1-phosphate + H2O <=> N-Acylsphingosine + Orthophosphate (R06522, EC 3.1.3.4). Catalysed by phospholipid phosphatase: PLPP1, PLPP3, PLPP2; sphingosine-1-phosphate phosphatase 1: SGPP1; sphingosine-1-phosphate phosphotase 2: SGPP2.
  Galactosylceramide => N-Acylsphingosine. Galactosylceramide + H2O <=> D-Galactose + N-Acylsphingosine (R03617, EC 3.2.1.46). Catalysed by galactosylceramidase: GALC (103670525).
  Sphingomyelin => N-Acylsphingosine. Sphingomyelin + H2O <=> N-Acylsphingosine + Choline phosphate (R02541, EC 3.1.4.12). Catalysed by sphingomyelin phosphodiesterase: SMPD1 (103681411); sphingomyelin phosphodiesterase 2: SMPD2 (103677025); sphingomyelin phosphodiesterase 3: SMPD3 (103673629); sphingomyelin phosphodiesterase 4: SMPD4 (103669298); ectonucleotide pyrophosphatase/phosphodiesterase family member 7: ENPP7 (103665973), 103668821.
  N-Acylsphingosine <=> Sphingomyelin. N-Acylsphingosine + Phosphatidylcholine <=> Sphingomyelin + 1,2-Diacyl-sn-glycerol (R08969, EC 2.7.8.27). Catalysed by sphingomyelin synthase / ceramide phosphoethanolamine synthase / phosphatidylethanolamine phospholipase C: SGMS2 (103661724), SGMS1 (103661914).
  N-Acylsphingosine => Ceramide phosphoethanolamine. Phosphatidylethanolamine + N-Acylsphingosine <=> Ceramide phosphoethanolamine + 1,2-Diacyl-sn-glycerol (R13541, EC 2.7.8.48). Catalysed by sphingomyelin synthase / ceramide phosphoethanolamine synthase / phosphatidylethanolamine phospholipase C: SGMS2, SGMS1; ceramide phosphoethanolamine synthase / phosphatidylethanolamine phospholipase C: SAMD8 (103667844).
  Digalactosylceramide => Galactosylceramide. Digalactosylceramide + H2O <=> Galactosylceramide + D-Galactose (R04019, EC 3.2.1.22). Catalysed by alpha-galactosidase: GLA (103673000).
  Sulfatide => Galactosylceramide. Sulfatide + H2O <=> Galactosylceramide + Sulfate (R04856, EC 3.1.6.8). Catalysed by arylsulfatase A: ARSA (103673995).
  Digalactosylceramide => Digalactosylceramide sulfate. 3'-Phosphoadenylyl sulfate + Digalactosylceramide <=> Adenosine 3',5'-bisphosphate + Digalactosylceramide sulfate (R05105, EC 2.8.2.11). Catalysed by galactosylceramide sulfotransferase: 103681122, 121100056.
  Sphingosine => N-Acylsphingosine. Acyl-CoA + Sphingosine <=> CoA + N-Acylsphingosine (R01496, EC 2.3.1.291, 2.3.1.297, 2.3.1.298, 2.3.1.299). Catalysed by sphingoid base N-stearoyltransferase: CERS1; sphingoid base N-palmitoyltransferase: CERS6, CERS5; very-long-chain ceramide synthase: CERS2, CERS4; very-long-chain ceramide synthase / ultra-long-chain ceramide synthase: CERS3.
  Sphingosine => Psychosine. UDP-alpha-D-galactose + Sphingosine <=> UDP + Psychosine (R01928, EC 2.4.1.47). Catalysed by ceramide galactosyltransferase: UGT8.
  Psychosine => Sphingosine. Psychosine + H2O <=> D-Galactose + Sphingosine (R13179, EC 3.2.1.46). Catalysed by galactosylceramidase: GALC.
  Glucosylceramide => N-Acylsphingosine. Glucosylceramide + H2O <=> D-Glucose + N-Acylsphingosine (R01498, EC 3.2.1.45). Catalysed by glucosylceramidase: GBA1 (103668373); non-lysosomal glucosylceramidase: GBA2 (103667086).
  Lactosylceramide => Glucosylceramide. Lactosylceramide + H2O <=> Glucosylceramide + D-Galactose (R03355, EC 3.2.1.23). Catalysed by beta-galactosidase: GLB1 (103681027).
  Lactosylceramide => Lactosylceramide sulfate. 3'-Phosphoadenylyl sulfate + Lactosylceramide <=> Adenosine 3',5'-bisphosphate + Lactosylceramide sulfate (R12960, EC 2.8.2.11). Catalysed by galactosylceramide sulfotransferase: 103681122, 121100056.
  Lactosylceramide sulfate => Lactosylceramide. Lactosylceramide sulfate + H2O <=> Lactosylceramide + Sulfate (R12961, EC 3.1.6.8). Catalysed by arylsulfatase A: ARSA.
  Lactosylceramide sulfate => Gangliotriaosylceramide-II3 sulfate. UDP-N-acetyl-D-galactosamine + Lactosylceramide sulfate <=> UDP + Gangliotriaosylceramide-II3 sulfate (R12962, EC 2.4.1.92). Catalysed by (N-Acetylneuraminyl)-galactosylglucosylceramide N-acetylgalactosaminyltransferase: B4GALNT1 (103656939).
  Gangliotriaosylceramide-II3 sulfate => Lactosylceramide sulfate. Gangliotriaosylceramide-II3 sulfate + H2O <=> Lactosylceramide sulfate + N-Acetyl-D-galactosamine (R12963, EC 3.2.1.52). Catalysed by hexosaminidase: HEXB (103663867), HEXA (103679139).
  Sphingosine 1-phosphate => Sphingosine. Sphingosine 1-phosphate + H2O <=> Sphingosine + Orthophosphate (R06521, EC 3.1.3.4). Catalysed by phospholipid phosphatase: PLPP1, PLPP3, PLPP2; sphingosine-1-phosphate phosphatase 1: SGPP1; sphingosine-1-phosphate phosphotase 2: SGPP2.
  GM4 => Galactosylceramide. Galactosylceramide + N-Acetylneuraminate <=> GM4 + H2O (R04018, EC 3.2.1.18). Catalysed by sialidase-1: NEU1 (103682291); sialidase-2/3/4: NEU4 (103662800), NEU2 (103662840), NEU3 (103678055).
  Globoside => alpha-D-Galactosyl-(1->4)-beta-D-galactosyl-(1->4)-beta-D-glucosyl-(1<->1)-ceramide. alpha-D-Galactosyl-(1->4)-beta-D-galactosyl-(1->4)-beta-D-glucosyl-(1<->1)-ceramide + N-Acetyl-D-galactosamine <=> Globoside + H2O (R04184, EC 3.2.1.52). Catalysed by hexosaminidase: HEXB, HEXA.
  alpha-D-Galactosyl-(1->4)-beta-D-galactosyl-(1->4)-beta-D-glucosyl-(1<->1)-ceramide => Lactosylceramide. alpha-D-Galactosyl-(1->4)-beta-D-galactosyl-(1->4)-beta-D-glucosyl-(1<->1)-ceramide + H2O <=> D-Galactose + Lactosylceramide (R03618, EC 3.2.1.22). Catalysed by alpha-galactosidase: GLA.
  D-Galactosyl-N-acetyl-D-galactosaminyl-(N-acetylneuraminyl)-D-galactosyl-D-glucosylceramide => N-Acetyl-D-galactosaminyl-(N-acetylneuraminyl)-D-galactosyl-D-glucosylceramide. D-Galactosyl-N-acetyl-D-galactosaminyl-(N-acetylneuraminyl)-D-galactosyl-D-glucosylceramide + H2O <=> N-Acetyl-D-galactosaminyl-(N-acetylneuraminyl)-D-galactosyl-D-glucosylceramide + D-Galactose (R04633, EC 3.2.1.23). Catalysed by beta-galactosidase: GLB1.
  N-Acetyl-D-galactosaminyl-(N-acetylneuraminyl)-D-galactosyl-D-glucosylceramide => GM3. N-Acetyl-D-galactosaminyl-(N-acetylneuraminyl)-D-galactosyl-D-glucosylceramide + H2O <=> GM3 + N-Acetyl-D-galactosamine (R04586, EC 3.2.1.52). Catalysed by hexosaminidase: HEXB, HEXA.
  GM3 => Lactosylceramide. Lactosylceramide + N-Acetylneuraminate <=> GM3 + H2O (R03491, EC 3.2.1.18). Catalysed by sialidase-1: NEU1; sialidase-2/3/4: NEU4, NEU2, NEU3.
  GA1 => GA2. GA1 + H2O <=> GA2 + D-Galactose (R05112, EC 3.2.1.23). Catalysed by beta-galactosidase: GLB1.
  GA2 => Lactosylceramide. GA2 + H2O <=> Lactosylceramide + N-Acetyl-D-galactosamine (R03492, EC 3.2.1.52). Catalysed by hexosaminidase: HEXB, HEXA.
  D-Glucosylsphingosine => Sphingosine. D-Glucosylsphingosine + H2O <=> D-Glucose + Sphingosine (R13178, EC 3.2.1.45). Catalysed by glucosylceramidase: GBA1; non-lysosomal glucosylceramidase: GBA2.

Other genes on the map
  PSAP (103667803): saposin [K12382]
  GM2A (103664581): ganglioside GM2 activator [K12383]

Name of this pathway: Sphingolipid metabolism - Ursus maritimus (polar bear)
KEGG pathway umr00600
Class: Metabolism > Lipid metabolism

Modules complete in this genome
  Lactosylceramide biosynthesis (M00066)
  Sphingosine biosynthesis (M00099)
  Sphingosine degradation (M00100)
  Sulfoglycolipids biosynthesis, ceramide/1-alkyl-2-acylglycerol => sulfatide/seminolipid (M00067)
  Ceramide biosynthesis (M00094)
